Predicted complex IL12RB1-LYPLA2-PREP-ZNF185
Organism: Homo sapiens
Complex Portal accession: CPX-16063

Components:
1. ZNF185 (Zinc finger protein 185, UniProt O15231)
2. LYPLA2 (Acyl-protein thioesterase 2, UniProt O95372)
3. IL12RB1 (Interleukin-12 receptor subunit beta-1, UniProt P42701)
4. PREP (Prolyl endopeptidase, UniProt P48147)

hu.MAP: huMAP3_10895.1
Evidence: machine learning method evidence used in automatic assertion (ECO:0008004)